Organism: Homo sapiens
Evidence: text mining, prediction, high-throughput screens or automatic expansion of pathway diagrams; not curated as such by hand

Text-mined or predicted regulation:
- GLI2 (Transcription activator GLI2) induces transcription of [this gene product] [TFactS, DoRothEA confidence D; PMID 14691458]
- TAL1 (T-cell acute lymphocytic leukemia protein 1) regulates transcription of [this gene product] [PAZAR, DoRothEA confidence D; PMID 21795385]
- TP53 (Cellular tumor antigen p53) regulates transcription of [this gene product] [PAZAR, DoRothEA confidence D; PMID 21394211]
- Transcription factors without a cited paper, each regulates transcription of [this gene product]: CEBPA, CTCF, EGR1, ETS1, FOS, FOXA1, GATA2, MITF [PAZAR, DoRothEA confidence D]; CEBPB, FOSL2, MAFK, NRF1, STAT3 [ENCODE-proximal]; MYB [RegNetwork, TRED, DoRothEA confidence D]; SPI1 [JASPAR, PAZAR, DoRothEA confidence C]; TFAP2C [ENCODE-proximal, PAZAR, DoRothEA confidence D]; ZBTB33 [ReMap, DoRothEA confidence D]
- Phosphorylation at Thr376 by CDK4 [REACH; PMID 10846177]

Target: CDC7
Identifier: O00311
Protein name: Cell division cycle 7-related protein kinase